A KEGG organism pathway
Organism: Aromatoleum petrolei (Prokaryotes > Bacteria > Betaproteobacteria > Aromatoleum)
Genes are placed on KEGG's reference pathway by orthology. The organism may not use every step.

Interactions and regulation (reference wiring, genes placed by orthology)
* Key: -> activation, -| inhibition, => induced expression, =| repressed expression, --- binding, -+- dissociation, ..> indirect effect, -/- lost interaction, ... state change.
* ToN1_26520 [ptsI] -> ToN1_26530 [ptsH] (phosphorylation)
* ToN1_26530 [ptsH] -> ToN1_26540 [manXa] (phosphorylation)
* ToN1_26540 [manXa] is linked to D-Mannose 6-phosphate (relation type not given)
* D-Mannose is linked to ToN1_26540 [manXa] (relation type not given)
* Nitrogen is linked to ToN1_22370 [ptsN] (relation type not given)

Genes
* ToN1_26520: PTS related phosphoenolpyruvate-protein phosphotransferase [K08483; EC 2.7.3.9]
* ToN1_26530: PTS related phosphocarrier protein [K02784]
* ToN1_26540: Phosphotransferase system domain-containing protein, mannose-type IIA component [K02793; EC 2.7.1.191]
* ToN1_22370: Phosphoenolpyruvate-dependent sugar phosphotransferase family protein [K02806; EC 2.7.1.-]

Name of this pathway: Phosphotransferase system (PTS) - Aromatoleum petrolei
KEGG pathway apet02060
Class: Environmental Information Processing > Membrane transport

The phosphoenolpyruvate (PEP)-dependent phosphotransferase system (PTS) is a major mechanism used by bacteria for uptake of carbohydrates, particularly hexoses, hexitols, and disaccharides, where the source of energy is from PEP. The PTS consists of two general components, enzyme I (EI) and histidine phosphocarrier protein (HPr), and of membrane-bound sugar specific permeases (enzymes II). Each enzyme II (EII) complex consists of one or two hydrophobic integral membrane domains (domains C and D) and two hydrophilic domains (domains A and B). EII complexes may exist as distinct proteins or as a single multidomain protein. The PTS catalyzes the uptake of carbohydrates and their conversion into their respective phosphoesters during transport. There are four successive phosphoryl transfers in the PTS. Initial autophosphorylation of EI, using PEP as a substrate, is followed by transfer of the phosphoryl group from EI to HPr. EIIA catalyzes the self-phosphoryl transfer from HPr after which the phosphoryl group is transferred to histidine or cysteine residues of EIIB. The sugar is transported through the membrane-bound EIIC and is phosphorylated by the appropriate sugar-specific EIIB.
